spermidine biosynthesis I

Organism: Aquilegia coerulea
Source: AcoeruleaCyc enzyme list, placed on PMN pathways by enzyme name (computationally predicted pathway/genome database)

Reaction steps:
1. S-adenosyl-L-methionine + H+ => S-adenosyl 3-(methylsulfanyl)propylamine + CO2 (EC 4.1.1.50; SAMDECARB-RXN)
   enzyme: S-adenosylmethionine decarboxylase, encoded by Aqcoe1G381500, Aqcoe5G065300, Aqcoe2G323700, Aqcoe3G075600, Aqcoe7G342100
2. putrescine + S-adenosyl 3-(methylsulfanyl)propylamine => H+ + spermidine + S-methyl-5'-thioadenosine (EC 2.5.1.16; SPERMIDINESYN-RXN)
   enzyme: spermidine synthase, encoded by Aqcoe5G403900, Aqcoe2G288200, Aqcoe3G298500, Aqcoe3G114600, Aqcoe7G278400, Aqcoe7G201800

Genes (11): Aqcoe1G381500, Aqcoe5G065300, Aqcoe2G323700, Aqcoe3G075600, Aqcoe7G342100, Aqcoe5G403900, Aqcoe2G288200, Aqcoe3G298500, Aqcoe3G114600, Aqcoe7G278400, Aqcoe7G201800

Identifier: BSUBPOLYAMSYN-PWY
Synonyms: arginine degradation to spermidine; spermidine biosynthesis
Pathway class: Spermidine Biosynthesis
Part of: L-methionine salvage cycle I (bacteria and plants); superpathway of polyamine biosynthesis II; superpathway of polyamine biosynthesis
Linked pathways: putrescine -> putrescine biosynthesis I -> putrescine biosynthesis III; S-adenosyl-L-methionine -> S-adenosyl-L-methionine biosynthesis
Evidence in the reference record: experimental

Summary (from the reference record of this pathway):
General Information: The polyamines (the most common of which are putrescine, spermidine and spermine) are a group of positively charged organic polycations that are involved in many biological processes, including binding to nucleic acids, stabilizing membranes, and stimulating several enzymes. In plants, polyamines have been involved in senescence and morphogenesis [PMID 11537482]. Their specific molecular functions in vivo are however not yet fully understood. putrescine and spermidine are found in all life forms, and spermine is found mostly in eukaryotes. spermidine is formed by the addition of a propylamine moiety to putrescine, catalyzed by an aminopropyltransferase termed spermidine synthase. The propylamine group is transferred from S-adenosyl 3-(methylthio)propylamine, which is produced by the action of the pyruvoyl-containing enzyme adenosylmethionine decarboxylase. The other product of the aminopropyltransferase reaction is S-methyl-5'-thioadenosine (MTA), which is recycled back to L-methionine.
